Propanoyl-CoA degradation in Yoonia maritima

Class: Metabolic intermediate metabolism. Proteins placed by automatic annotation (unreviewed entries).

Sub-pathway: succinyl-CoA from propanoyl-CoA
Step 1 of 3: propionyl-CoA carboxylase (EC 6.4.1.3). Genes: CLV80_102361 (A0A2T0W3E0)
  propanoyl-CoA + hydrogencarbonate + ATP = (S)-methylmalonyl-CoA + ADP + phosphate + H(+) [RHEA:23720]
